A KEGG organism pathway
Organism: Gorilla gorilla gorilla (western lowland gorilla) (Eukaryotes > Animals > Mammals > Primates)
Derived from the reference map by orthology, which does not show that the pathway is active here.

[Interactions and regulation (reference wiring, genes placed by orthology)]
NFS1 activates MPST/TST.
MPST/TST activates MOCS3.
CTU1 activates CTU2.
NFS1 activates MOCS3.
URM1 activates MOCS3.
MOCS2 binds MOCS3.

[Genes]
NFS1 (101132312): cysteine desulfurase, mitochondrial isoform X1 [K04487; EC 2.8.1.7]
MPST (101136882): 3-mercaptopyruvate sulfurtransferase isoform X1 [K01011; EC 2.8.1.1, 2.8.1.2]
TST (109025281): thiosulfate sulfurtransferase [K01011; EC 2.8.1.1, 2.8.1.2]
URM1 (101127897): ubiquitin-related modifier 1 isoform X2 [K12161]
MOCS3 (101130519): adenylyltransferase and sulfurtransferase MOCS3 [K11996; EC 2.7.7.80, 2.8.1.11]
CTU1 (101152041): cytoplasmic tRNA 2-thiolation protein 1 [K14168; EC 2.7.7.-]
CTU2 (101144686): cytoplasmic tRNA 2-thiolation protein 2 [K14169]
MOCS2 (101126166): molybdopterin synthase catalytic subunit [K03635; EC 2.8.1.12]

Name of this pathway: Sulfur relay system - Gorilla gorilla gorilla (western lowland gorilla)
KEGG pathway ggo04122
Class: Genetic Information Processing > Folding, sorting and degradation
